Sec pathway in Grimontia hollisae FDAARGOS 111

Genome GCF_001558255.2 (Gammaproteobacteria); 8 of 9 orthologous groups present.

- SecA, Preprotein translocase subunit SecA (COG0653): AL542_RS07515 (WP_040528218.1, 908 aa)
- SecB, Preprotein translocase subunit SecB (COG1952): AL542_RS08720 (WP_005501455.1, 157 aa)
- SecE, Preprotein translocase subunit SecE (COG0690): AL542_RS10635 (WP_005501214.1, 123 aa)
- SecG, Protein translocase subunit SecG (COG1314): AL542_RS12715 (WP_005503868.1, 110 aa)
- SecY, Preprotein translocase subunit SecY (COG0201): AL542_RS08155 (WP_005501240.1, 441 aa)
- Srp, Signal recognition particle GTPase Srp/Ffh (COG0541): AL542_RS06685 (WP_005501828.1, 454 aa)
- FtsY, Signal recognition particle GTPase FtsY (COG0552): AL542_RS09310 (WP_005501700.1, 529 aa)
- YidC, Membrane protein insertase Oxa1/YidC/SpoIIIJ (COG0706): AL542_RS09695 (WP_040527911.1, 539 aa)
Not found in this genome: Oxa1 (COG1422)
